Glycolysis/gluconeogenesis in Mobiluncus mulieris ATCC 35239
Subsystem of AGORA2 Mobiluncus mulieris ATCC 35239, a genome-scale metabolic model of Mobiluncus mulieris ATCC 35239, version 2.01. It holds 25 reactions and 21 genes.
Reactions are grouped by the subsystem they have in other AGORA2 strains.

1. alcohol dehydrogenase (ethanol) (ALCD2x), EC 1.1.1.1, 1.1.1.71
   Ethanol + NAD+ <=> Acetaldehyde + H+ + NADH  (cytoplasm)
   Genes: HMPREF0580_RS01905
   Rhea 25293; KEGG R00754; MetaNetX MNXR95725

2. Aldehyde Dehydrogenase (Acetaldehyde, NAD) (ALDD2x), EC 1.2.1.3, 1.2.1.5
   Acetaldehyde + H2O + NAD+ => Acetate + 2 H+ + NADH  (cytoplasm)
   Genes: HMPREF0580_RS08250 or HMPREF0580_RS10415
   Rhea 25297; KEGG R00710; MetaNetX MNXR95749

3. Acetyl Coenzyme A Synthetase (ACS), EC 6.2.1.1
   Acetate + ATP + CoA => Acetyl-CoA + AMP + Diphosphate  (cytoplasm)
   Rhea 23179; KEGG R00235; MetaNetX MNXR95413

4. Enolase (ENO), EC 4.2.1.11
   D-Glycerate 2-phosphate <=> H2O + Phosphoenolpyruvate  (cytoplasm)
   Genes: HMPREF0580_RS00140
   Rhea 10167; KEGG R00658; MetaNetX MNXR97932

5. Pyruvate Kinase (PYK), EC 2.7.1.40
   ADP + H+ + Phosphoenolpyruvate => ATP + Pyruvate  (cytoplasm)
   Genes: HMPREF0580_RS01155
   Rhea 18160; KEGG R00200; MetaNetX MNXR103371

6. L-Lactate Dehydrogenase (LDH_L), EC 1.1.1.27
   L-lactate + NAD+ <=> H+ + NADH + Pyruvate  (cytoplasm)
   Genes: HMPREF0580_RS10155
   Rhea 23447; KEGG R00703; MetaNetX MNXR101040

7. Pyruvate,phosphate dikinase. (PPDK), EC 2.7.9.1
   ATP + phosphate + Pyruvate => AMP + H+ + Phosphoenolpyruvate + Diphosphate  (cytoplasm)
   Genes: HMPREF0580_RS00050
   MetaNetX MNXR4389

8. aldose 1-epimerase (glucose), reversible (GALM1r), EC 5.1.3.3
   beta D-glucose <=> D-glucose  (cytoplasm)
   Genes: HMPREF0580_RS02510
   MetaNetX MNXR93728

9. Hexokinase (D-Glucose:ATP) (HEX1), EC 2.7.1.1, 2.7.1.2
   ATP + D-glucose => ADP + D-Glucose 6-phosphate + H+  (cytoplasm)
   Genes: HMPREF0580_RS02720
   Rhea 17828; KEGG R00299; MetaNetX MNXR100612

10. alpha-D-Glucose 6-phosphate ketol-isomerase (G6PI), EC 5.3.1.9
   D-Glucose 6-phosphate <=> beta-D-glucose 6-phosphate  (cytoplasm)
   Genes: HMPREF0580_RS09775
   MetaNetX MNXR69084

11. beta-D-Glucose 6-phosphate ketol-isomerase (G6PI3), EC 5.3.1.9
   beta-D-glucose 6-phosphate <=> D-Fructose 6-phosphate  (cytoplasm)
   Genes: HMPREF0580_RS09775
   MetaNetX MNXR82946

12. Phosphofructokinase (PFK), EC 2.7.1.11
   ATP + D-Fructose 6-phosphate => ADP + D-Fructose 1,6-bisphosphate + H+  (cytoplasm)
   Genes: HMPREF0580_RS08305
   MetaNetX MNXR102507

13. Fructose-Bisphosphate Aldolase (FBA), EC 4.1.2.13
   D-Fructose 1,6-bisphosphate <=> Dihydroxyacetone phosphate + Glyceraldehyde 3-phosphate  (cytoplasm)
   Genes: HMPREF0580_RS00485
   Rhea 14732; KEGG R01068; MetaNetX MNXR99459

14. Triose-Phosphate Isomerase (TPI), EC 5.3.1.1
   Dihydroxyacetone phosphate <=> Glyceraldehyde 3-phosphate  (cytoplasm)
   Genes: HMPREF0580_RS06295
   KEGG R01015; MetaNetX MNXR104918

15. Glyceraldehyde-3-Phosphate Dehydrogenase (GAPD), EC 1.2.1.12, 1.2.1.59
   Glyceraldehyde 3-phosphate + NAD+ + phosphate <=> 3-Phospho-D-glyceroyl phosphate + H+ + NADH  (cytoplasm)
   Genes: HMPREF0580_RS06285
   Rhea 10303; KEGG R01061; MetaNetX MNXR100040

16. Phosphoglycerate Kinase (PGK), EC 2.7.2.3
   3-Phospho-D-glycerate + ATP <=> 3-Phospho-D-glyceroyl phosphate + ADP  (cytoplasm)
   Genes: HMPREF0580_RS06290
   Rhea 14804; KEGG R01512; MetaNetX MNXR102538

17. Glucose-6-Phosphate Isomerase (PGI), EC 5.3.1.9
   D-Glucose 6-phosphate <=> D-Fructose 6-phosphate  (cytoplasm)
   Genes: HMPREF0580_RS09775
   MetaNetX MNXR102535

18. Phosphoglucomutase (PGMT), EC 5.4.2.2, 5.4.2.5, 5.4.2.8
   D-Glucose 1-phosphate <=> D-Glucose 6-phosphate  (cytoplasm)
   Genes: HMPREF0580_RS01120
   KEGG R08639; MetaNetX MNXR102548

19. glucose-1-phosphate adenylyltransferase (GLGC), EC 2.7.7.27
   ATP + D-Glucose 1-phosphate + H+ => ADP alpha-D-glucoside(2-) + Diphosphate  (cytoplasm)
   Genes: unknown gene and HMPREF0580_RS07690
   MetaNetX MNXR33815

20. ATPD-glucose 6-phosphotransferase (HEXb), EC 2.7.1.1
   ATP + beta D-glucose => ADP + beta-D-glucose 6-phosphate + H+  (cytoplasm)
   Genes: HMPREF0580_RS02720
   MetaNetX MNXR5673

21. pyruvate dehydrogenase (dihydrolipoamide dehydrogenase) (PDHc), EC 1.8.1.4
   dihydrolipoamide + NAD+ => H+ + lipoamide + NADH  (cytoplasm)
   Genes: HMPREF0580_RS07625
   MetaNetX MNXR55548

22. Phosphoenolpyruvate Carboxykinase (GTP) (PEPCK), EC 4.1.1.32
   GTP + Oxaloacetate => CO2 + GDP + Phosphoenolpyruvate  (cytoplasm)
   Genes: HMPREF0580_RS02175 or HMPREF0580_RS09570
   MetaNetX MNXR69652

23. Phosphofructokinase (PFK_2), EC 2.7.1.11
   ATP + D-Tagatose 6-phosphate => ADP + H+ + D-Tagatose 1,6-biphosphate  (cytoplasm)
   Genes: HMPREF0580_RS08305
   MetaNetX MNXR4173

24. Phosphoglycerate Mutase (PGM), EC 5.4.2.1, 5.4.2.11, 5.4.2.12
   D-Glycerate 2-phosphate <=> 3-Phospho-D-glycerate  (cytoplasm)
   Genes: HMPREF0580_RS02505
   Rhea 15904; KEGG R01518; MetaNetX MNXR102547

25. D-Glyceraldehyde:NAD+ Oxidoreductase Ec:1.2.1.3 (r0392)
   D-Glyceraldehyde + H2O + NAD+ <=> D-glycerate + 2 H+ + NADH  (cytoplasm)
   Genes: HMPREF0580_RS08250 or HMPREF0580_RS10415
   MetaNetX MNXR2740

Genes: HMPREF0580_RS01905, HMPREF0580_RS08250, HMPREF0580_RS10415, HMPREF0580_RS00140, HMPREF0580_RS00485, HMPREF0580_RS09775, HMPREF0580_RS02510, HMPREF0580_RS06285, HMPREF0580_RS07690, HMPREF0580_RS02720, HMPREF0580_RS10155, HMPREF0580_RS07625, HMPREF0580_RS02175, HMPREF0580_RS09570, HMPREF0580_RS08305, HMPREF0580_RS06290, HMPREF0580_RS02505, HMPREF0580_RS01120, HMPREF0580_RS00050, HMPREF0580_RS01155, HMPREF0580_RS06295